Pathway: Styrene degradation - Streptomyces parvus
KEGG pathway spaz00643
Organism: Streptomyces parvus (Prokaryotes > Bacteria > Actinomycetota > Streptomyces)
Projected from a reference pathway through KEGG orthologs, so not all of it need apply to this organism.
Only part of this genome's gene assignments is listed here.
Class: Metabolism > Xenobiotics biodegradation and metabolism

Reactions
  Homogentisate => 4-Maleylacetoacetate. Homogentisate + Oxygen <=> 4-Maleylacetoacetate (R02519, EC 1.13.11.5). Catalysed by homogentisate 1,2-dioxygenase: hmgA (ABXI76_30325).
  Acrylamide => Acrylic acid. Acrylic acid + Ammonia <=> Acrylamide + H2O (R05551, EC 3.5.1.4). Catalysed by amidase: ABXI76_04910.
  2-Phenylacetamide => Phenylacetic acid. 2-Phenylacetamide + H2O <=> Phenylacetic acid + Ammonia (R02540, EC 3.5.1.4). Catalysed by amidase: ABXI76_04910.
